Organism: Planococcus halocryophilus. Proteins placed by automatic annotation (unreviewed entries).

Member: N-acetylglucosaminyldiphosphoundecaprenol N-acetyl-beta-D-mannosaminyltransferase (EC 2.4.1.187). Genes: BBI08_09045 (A0A1C7DRM1)
  UDP-N-acetyl-alpha-D-mannosamine + N-acetyl-alpha-D-glucosaminyl-di-trans,octa-cis-undecaprenyl diphosphate = N-acetyl-beta-D-mannosaminyl-(1->4)-N-acetyl-alpha-D-glucosaminyl di-trans,octa-cis-undecaprenyl diphosphate + UDP + H(+) [RHEA:16053]

Pathway: teichoic acid biosynthesis (cell wall biogenesis) in Planococcus halocryophilus.
